Pathway: Alanine, aspartate and glutamate metabolism - Ornithorhynchus anatinus (platypus)
KEGG pathway oaa00250
Organism: Ornithorhynchus anatinus (platypus) (Eukaryotes > Animals > Mammals > Monotremata)
Projected from a reference pathway through KEGG orthologs, so not all of it need apply to this organism.
Class: Metabolism > Amino acid metabolism

[GABA (gamma-Aminobutyrate) shunt (module M00027, complete in this genome)]
(1) L-Glutamate => 4-Aminobutanoate. L-Glutamate <=> 4-Aminobutanoate + CO2 (R00261, EC 4.1.1.15). Catalysed by glutamate decarboxylase: GAD2 (100075098), GAD1 (100077642).
(2) 4-Aminobutanoate <=> Succinate semialdehyde. 4-Aminobutanoate + 2-Oxoglutarate <=> Succinate semialdehyde + L-Glutamate (R01648, EC 2.6.1.19). Catalysed by 4-aminobutyrate aminotransferase / (S)-3-amino-2-methylpropionate transaminase: ABAT (100075373).
(3) Succinate semialdehyde => Succinate. Succinate semialdehyde + NAD+ + H2O <=> Succinate + NADH + H+ (R00713, EC 1.2.1.24). Catalysed by succinate-semialdehyde dehydrogenase: ALDH5A1 (114807396).

[Further reactions]
  L-Glutamate <=> Ammonia + 2-Oxoglutarate. L-Glutamate + NAD+ + H2O <=> 2-Oxoglutarate + Ammonia + NADH + H+ (R00243, EC 1.4.1.2, 1.4.1.3). Catalysed by glutamate dehydrogenase (NAD(P)+): 100076659; glutamate dehydrogenase: 100092715.
  L-Glutamate <=> Ammonia + 2-Oxoglutarate. L-Glutamate + NADP+ + H2O <=> 2-Oxoglutarate + Ammonia + NADPH + H+ (R00248, EC 1.4.1.3). Catalysed by glutamate dehydrogenase (NAD(P)+): 100076659.
  L-Glutamate => L-Glutamine. ATP + L-Glutamate + Ammonia <=> ADP + Orthophosphate + L-Glutamine (R00253, EC 6.3.1.2). Catalysed by glutamine synthetase: GLUL (100081935).
  L-Glutamine => Ammonia + L-Glutamate. L-Glutamine + H2O <=> L-Glutamate + Ammonia (R00256, EC 3.5.1.2). Catalysed by glutaminase: GLS (100088607).
  Ammonia => Carbamoyl phosphate. 2 ATP + Ammonia + CO2 + H2O <=> 2 ADP + Orthophosphate + Carbamoyl phosphate (R00149, EC 6.3.4.16). Catalysed by carbamoyl-phosphate synthase (ammonia): CPS1 (100077228).
  2-Oxoglutaramate => 2-Oxoglutarate. 2-Oxoglutaramate + H2O <=> 2-Oxoglutarate + Ammonia (R00269, EC 3.5.1.3). Catalysed by omega-amidase: NIT2 (100089644).
  L-Glutamine => D-Glucosamine 6-phosphate. L-Glutamine + D-Fructose 6-phosphate <=> L-Glutamate + D-Glucosamine 6-phosphate (R00768, EC 2.6.1.16). Catalysed by glutamine---fructose-6-phosphate transaminase (isomerizing): GFPT2 (100073861).
  L-Glutamine => 5-Phosphoribosylamine. 5-Phosphoribosylamine + Diphosphate + L-Glutamate <=> L-Glutamine + 5-Phospho-alpha-D-ribose 1-diphosphate + H2O (R01072, EC 2.4.2.14). Catalysed by amidophosphoribosyltransferase: PPAT (100092533).
  (S)-1-Pyrroline-5-carboxylate <=> L-Glutamate. (S)-1-Pyrroline-5-carboxylate + NAD+ + 2 H2O <=> L-Glutamate + NADH + H+ (R00707, EC 1.2.1.88). Catalysed by 1-pyrroline-5-carboxylate dehydrogenase: ALDH4A1 (100092834), 100085911.
  (S)-1-Pyrroline-5-carboxylate <=> L-Glutamate. (S)-1-Pyrroline-5-carboxylate + NADP+ + 2 H2O <=> L-Glutamate + NADPH + H+ (R00708, EC 1.2.1.88). Catalysed by 1-pyrroline-5-carboxylate dehydrogenase: ALDH4A1, 100085911.
  L-Alanine <=> Pyruvate. L-Alanine + 2-Oxoglutarate <=> Pyruvate + L-Glutamate (R00258, EC 2.6.1.2). Catalysed by alanine transaminase: 100079939, GPT (100089316).
  L-Alanine => Pyruvate. L-Alanine + Glyoxylate <=> Pyruvate + Glycine (R00369, EC 2.6.1.44). Catalysed by alanine-glyoxylate transaminase / (R)-3-amino-2-methylpropionate-pyruvate transaminase: AGXT2 (100078063); alanine-glyoxylate transaminase / serine-glyoxylate transaminase / serine-pyruvate transaminase: AGXT (100080454).
  2-Oxosuccinamate => Oxaloacetate. 2-Oxosuccinamate + H2O <=> Oxaloacetate + Ammonia (R00348, EC 3.5.1.3). Catalysed by omega-amidase: NIT2.
  L-Aspartate <=> Oxaloacetate. L-Aspartate + 2-Oxoglutarate <=> Oxaloacetate + L-Glutamate (R00355, EC 2.6.1.1). Catalysed by aspartate aminotransferase, cytoplasmic: GOT1 (100076641); aspartate aminotransferase, mitochondrial: GOT2 (100075744).
  D-Aspartate => Oxaloacetate. D-Aspartate + H2O + Oxygen <=> Oxaloacetate + Ammonia + Hydrogen peroxide (R00359, EC 1.4.3.1). Catalysed by D-aspartate oxidase: DDO (100092192).
  N-Acetyl-L-aspartate => L-Aspartate. N-Acetyl-L-aspartate + H2O <=> Acetate + L-Aspartate (R00488, EC 3.5.1.15). Catalysed by aspartoacylase: ASPA (100077458).
  L-Aspartate => N6-(1,2-Dicarboxyethyl)-AMP. GTP + IMP + L-Aspartate <=> GDP + Orthophosphate + N6-(1,2-Dicarboxyethyl)-AMP (R01135, EC 6.3.4.4). Catalysed by adenylosuccinate synthase: ADSS2 (100083096), ADSS1 (100091143).
  L-Aspartate => N-(L-Arginino)succinate. ATP + L-Citrulline + L-Aspartate <=> AMP + Diphosphate + N-(L-Arginino)succinate (R01954, EC 6.3.4.5). Catalysed by argininosuccinate synthase: 100085811.
  N-(L-Arginino)succinate => Fumarate. N-(L-Arginino)succinate <=> Fumarate + L-Arginine (R01086, EC 4.3.2.1). Catalysed by argininosuccinate lyase: 100092887.

[Compounds on the reference map, across all species]
Ammonia; Pyruvate; L-Glutamate; 2-Oxoglutarate; Oxaloacetate; L-Alanine; Succinate; L-Aspartate; L-Glutamine; Fumarate; L-Asparagine; Citrate; Carbamoyl phosphate; Succinate semialdehyde; 4-Aminobutanoate; D-Glucosamine 6-phosphate; D-Aspartate; N-Carbamoyl-L-aspartate; 2-Oxoglutaramate; N-Acetyl-L-aspartate; 2-Oxosuccinamate; 5-Phosphoribosylamine; N-(L-Arginino)succinate; N6-(1,2-Dicarboxyethyl)-AMP; (S)-1-Pyrroline-5-carboxylate; N-Acetylaspartylglutamate; beta-Citryl-L-glutamate; N-Acetylaspartylglutamylglutamate

[Modules complete in this genome]
  GABA (gamma-Aminobutyrate) shunt (M00027)

[Related pathways]
  Glycolysis / Gluconeogenesis; Citrate cycle (TCA cycle); Arginine biosynthesis; Purine metabolism; Pyrimidine metabolism; Glycine, serine and threonine metabolism; Arginine and proline metabolism; Histidine metabolism; beta-Alanine metabolism; D-Amino acid metabolism; Glutathione metabolism; Amino sugar and nucleotide sugar metabolism; Pyruvate metabolism; Glyoxylate and dicarboxylate metabolism; Butanoate metabolism; Nicotinate and nicotinamide metabolism; Pantothenate and CoA biosynthesis; Porphyrin metabolism; Nitrogen metabolism
